Biotin metabolism - Chryseobacterium gleum
KEGG pathway cgle00780
Organism: Chryseobacterium gleum (Prokaryotes > Bacteria > Bacteroidota > Chryseobacterium)
Projected from a reference pathway through KEGG orthologs, so not all of it need apply to this organism.
Class: Metabolism > Metabolism of cofactors and vitamins

Biotin (vitamin H or vitamin B7) is the essential cofactor of biotin-dependent carboxylases, such as pyruvate carboxylase and acetyl-CoA carboxylase. Mammals cannot synthesize biotin, while in bacteria, fungi, and plants it is synthesized from pimelate thioester through different pathways. In E. coli and many organisms, pimelate thioester is derived from malonyl-ACP. The pathway starts with the methylation to malonyl-ACP methyl ester, followed by the fatty acid chain elongation cycle to form pimeloyl-ACP methyl ester, which is then demethylated to form pimeloyl-ACP. Pimeloyl-ACP is converted to biotin through the final four steps in the biotin bicyclic ring assembly, which are conserved among biotin-producing organisms. In B. subtilis, biotin is derived from pimeloyl-ACP formed by oxidative cleavage of long-chain acyl-ACPs. Some bacteria synthesize biotin from pimeloyl-CoA derived from pimelate. Biotin is covalently attached to biotin-dependent carboxylase by biotin protein ligase, also known as holocarboxylase synthase in mammals, to form an active holocarboxylase. After degradation of the biotinylated carboxylase into biocytin, it is further degraded by biotinidase to release free biotin, which is recycled in holocarboxylase synthesis. Biotin is catabolized by beta-oxidation of the valeric acid side chain or oxidation of sulfur in the heterocyclic ring.

## Biotin biosynthesis, pimeloyl-ACP/CoA => biotin (module M00123, complete in this genome)
1. Pimeloyl-[acyl-carrier protein] => 8-Amino-7-oxononanoate. Pimeloyl-[acyl-carrier protein] + L-Alanine <=> 8-Amino-7-oxononanoate + Acyl-carrier protein + CO2 (R10124, EC 2.3.1.47). Catalysed by 8-amino-7-oxononanoate synthase: bioF (NCTC11432_00682).
2. New starting compound: Pimeloyl-CoA => 8-Amino-7-oxononanoate. Pimeloyl-CoA + L-Alanine <=> 8-Amino-7-oxononanoate + CoA + CO2 (R03210, EC 2.3.1.47). Catalysed by 8-amino-7-oxononanoate synthase: bioF.
3. 8-Amino-7-oxononanoate => 7,8-Diaminononanoate. S-Adenosyl-L-methionine + 8-Amino-7-oxononanoate <=> S-Adenosyl-4-methylthio-2-oxobutanoate + 7,8-Diaminononanoate (R03231, EC 2.6.1.62). Catalysed by adenosylmethionine---8-amino-7-oxononanoate aminotransferase: bioA (NCTC11432_00685).
4. 7,8-Diaminononanoate => Dethiobiotin. ATP + 7,8-Diaminononanoate + CO2 <=> ADP + Orthophosphate + Dethiobiotin (R03182, EC 6.3.3.3). Catalysed by dethiobiotin synthetase: bioD1 (NCTC11432_00683).
5. Dethiobiotin => Biotin. Dethiobiotin + Sulfur donor + 2 S-Adenosyl-L-methionine + 2 e- + 2 H+ <=> Biotin + 2 L-Methionine + 2 5'-Deoxyadenosine (R01078, EC 2.8.1.6). Catalysed by biotin synthase: bioB (NCTC11432_00684).

## Pimeloyl-ACP biosynthesis, BioC-BioH pathway, malonyl-ACP => pimeloyl-ACP (module M00572, partly present)
1. Malonyl-[acyl-carrier protein] => Malonyl-[acp] methyl ester. Reaction R09543. No gene is listed for this step.
2. Malonyl-[acp] methyl ester => 3-Ketoglutaryl-[acp] methyl ester. Malonyl-[acp] methyl ester + Malonyl-[acyl-carrier protein] <=> 3-Ketoglutaryl-[acp] methyl ester + CO2 + Acyl-carrier protein (R10115, EC 2.3.1.179, 2.3.1.41). Catalysed by 3-oxoacyl-[acyl-carrier-protein] synthase I: fabB (NCTC11432_02978); 3-oxoacyl-[acyl-carrier-protein] synthase II: fabF_1 (NCTC11432_02771), fabF_3 (NCTC11432_02964), fabF_4 (NCTC11432_03555).
3. 3-Ketoglutaryl-[acp] methyl ester => 3-Hydroxyglutaryl-[acp] methyl ester. 3-Ketoglutaryl-[acp] methyl ester + NADPH + H+ <=> 3-Hydroxyglutaryl-[acp] methyl ester + NADP+ (R10116, EC 1.1.1.100). Catalysed by 3-oxoacyl-[acyl-carrier protein] reductase: fabG_1 (NCTC11432_00161), fabG_3 (NCTC11432_00525), fabG_8 (NCTC11432_02979), fabG_9 (NCTC11432_03315), fabG_10 (NCTC11432_03845).
4. 3-Hydroxyglutaryl-[acp] methyl ester => Enoylglutaryl-[acp] methyl ester. 3-Hydroxyglutaryl-[acp] methyl ester <=> Enoylglutaryl-[acp] methyl ester + H2O (R10117, EC 4.2.1.59). Catalysed by 3-hydroxyacyl-[acyl-carrier-protein] dehydratase: NCTC11432_02954, NCTC11432_02955, NCTC11432_02969.
5. Enoylglutaryl-[acp] methyl ester => Glutaryl-[acp] methyl ester. Enoylglutaryl-[acp] methyl ester + NADPH + H+ <=> Glutaryl-[acp] methyl ester + NADP+ (R10118, EC 1.3.1.10). Catalysed by enoyl-[acyl-carrier protein] reductase I: fabI (NCTC11432_00330).
6. Glutaryl-[acp] methyl ester => 3-Ketopimeloyl-[acp] methyl ester. Glutaryl-[acp] methyl ester + Malonyl-[acyl-carrier protein] <=> 3-Ketopimeloyl-[acp] methyl ester + CO2 + Acyl-carrier protein (R10119, EC 2.3.1.179, 2.3.1.41). Catalysed by 3-oxoacyl-[acyl-carrier-protein] synthase I: fabB; 3-oxoacyl-[acyl-carrier-protein] synthase II: fabF_1, fabF_3, fabF_4.
7. 3-Ketopimeloyl-[acp] methyl ester => 3-Hydroxypimeloyl-[acp] methyl ester. 3-Ketopimeloyl-[acp] methyl ester + NADPH + H+ <=> 3-Hydroxypimeloyl-[acp] methyl ester + NADP+ (R10120, EC 1.1.1.100). Catalysed by 3-oxoacyl-[acyl-carrier protein] reductase: fabG_1, fabG_3, fabG_8, fabG_9, fabG_10.
8. 3-Hydroxypimeloyl-[acp] methyl ester => Enoylpimeloyl-[acp] methyl ester. 3-Hydroxypimeloyl-[acp] methyl ester <=> Enoylpimeloyl-[acp] methyl ester + H2O (R10121, EC 4.2.1.59). Catalysed by 3-hydroxyacyl-[acyl-carrier-protein] dehydratase: NCTC11432_02954, NCTC11432_02955, NCTC11432_02969.
9. Enoylpimeloyl-[acp] methyl ester => Pimeloyl-[acyl-carrier protein] methyl ester. Enoylpimeloyl-[acp] methyl ester + NADPH + H+ <=> Pimeloyl-[acyl-carrier protein] methyl ester + NADP+ (R10122, EC 1.3.1.10). Catalysed by enoyl-[acyl-carrier protein] reductase I: fabI.
10. Pimeloyl-[acyl-carrier protein] methyl ester => Pimeloyl-[acyl-carrier protein]. Reaction R09725. No gene is listed for this step.

## Further reactions
  8-Amino-7-(carboxyamino)nonanoate => Dethiobiotin. 8-Amino-7-(carboxyamino)nonanoate + ATP <=> Dethiobiotin + ADP + Orthophosphate (R12934, EC 6.3.3.3). Catalysed by dethiobiotin synthetase: bioD1.
  Biotin => Biotinyl-5'-AMP. ATP + Biotin <=> Diphosphate + Biotinyl-5'-AMP (R01074, EC 6.3.4.15). Catalysed by BirA family transcriptional regulator, biotin operon repressor / biotin---[acetyl-CoA-carboxylase] ligase: birA (NCTC11432_03586).
  Biotinyl-5'-AMP => Holo-[carboxylase]. Biotinyl-5'-AMP + Apo-[carboxylase] <=> AMP + Holo-[carboxylase] (R05145, EC 6.3.4.15). Catalysed by BirA family transcriptional regulator, biotin operon repressor / biotin---[acetyl-CoA-carboxylase] ligase: birA.

## Modules complete in this genome
  Biotin biosynthesis, pimeloyl-ACP/CoA => biotin (M00123)
